Organism: Sequoiadendron giganteum
Source: MapMan bin assignment (PLAZA 5.0)

Genes assigned to this bin (1):
- SEGI_06294

MapMan bin: Lipid metabolism > lipid degradation > glycerol metabolism > glycerol kinase
Identifier: 5.7.4.2
Parent bin: Lipid metabolism > lipid degradation > glycerol metabolism
